Histidine metabolism in Campylobacter insulaenigrae NCTC 12927
Subsystem of EMBL GEMs Campylobacter insulaenigrae NCTC 12927, a genome-scale metabolic model of Campylobacter insulaenigrae NCTC 12927. It holds 9 reactions and 9 genes.
The model file names no subsystems; reactions are grouped by the subsystem or pathway that their identifiers have in BiGG, VMH, KEGG or MetaCyc, so a group may be only a fragment of its pathway.

- H2O + L-Histidinol phosphate => L-Histidinol + Phosphate in the cytosol. Histidinol-phosphatase (EC 3.1.3.15), encoded by hisB.
- H2O + L-Histidinol + 2 NAD+ => 3 H+ + L-Histidine + 2 NADH in the cytosol. Histidinol dehydrogenase (EC 1.1.1.23), encoded by CINS_RS00480.
- ATP + Alpha-D-Ribose 5-phosphate <=> AMP + H+ + 5-Phospho-alpha-D-ribose 1-diphosphate in the cytosol. Phosphoribosylpyrophosphate synthetase (EC 2.7.6.1), encoded by CINS_RS06145.
- ATP + 5-Phospho-alpha-D-ribose 1-diphosphate => Diphosphate + 1-(5-Phosphoribosyl)-ATP in the cytosol. ATP phosphoribosyltransferase (EC 2.4.2.17), encoded by hisG.
- H2O + 1-(5-Phosphoribosyl)-ATP => H+ + Diphosphate + 1-(5-Phosphoribosyl)-AMP in the cytosol. Phosphoribosyl-ATP pyrophosphatase (EC 3.6.1.31), encoded by hisIE.
- H2O + 1-(5-Phosphoribosyl)-AMP => 1-(5-Phosphoribosyl)-5-[(5-phosphoribosylamino)methylideneamino]imidazole-4-carboxamide in the cytosol. Phosphoribosyl-AMP cyclohydrolase (EC 3.5.4.19), encoded by hisIE.
- 1-(5-Phosphoribosyl)-5-[(5-phosphoribosylamino)methylideneamino]imidazole-4-carboxamide <=> 5-[(5-phospho-1-deoxyribulos-1-ylamino)methylideneamino]-1-(5-phosphoribosyl)imidazole-4-carboxamide in the cytosol. 1-(5-phosphoribosyl)-5-[(5-phosphoribosylamino)methylideneamino)imidazole-4-carboxamide isomerase (EC 5.3.1.16), encoded by hisA.
- L-Glutamine + 5-[(5-phospho-1-deoxyribulos-1-ylamino)methylideneamino]-1-(5-phosphoribosyl)imidazole-4-carboxamide => 5-Amino-1-(5-Phospho-D-ribosyl)imidazole-4-carboxamide + D-erythro-1-(Imidazol-4-yl)glycerol 3-phosphate + L-Glutamate + H+ in the cytosol. Imidazole-glycerol-3-phosphate synthase (EC 4.1.3.-), encoded by (hisH and hisF) or (CINS_RS06360 and hisH).
- D-erythro-1-(Imidazol-4-yl)glycerol 3-phosphate => H2O + 3-(Imidazol-4-yl)-2-oxopropyl phosphate in the cytosol. Imidazoleglycerol-phosphate dehydratase (EC 4.2.1.19), encoded by hisB.

Genes: hisG, CINS_RS00480, hisB, hisH, hisF, CINS_RS06360, hisIE, hisA, CINS_RS06145